AGORA2 Pantoea agglomerans 4: Ubiquinone and other terpenoid-quinone biosynthesis
Organism: Pantoea agglomerans 4
18 reactions and 9 genes.
Reactions are grouped by the subsystem they have in other AGORA2 strains.

- 2-Octaprenyl-3-methyl-6-methoxy-1,4-benzoquinone + NADPH + O2 => H2O + NADP+ + 2-Octaprenyl-3-methyl-5-hydroxy-6-methoxy-1,4-benzoquinone in the cytoplasm. oxidoreductase (EC 1.14.13.-), encoded by Pantoea_agglomerans_4__.RAST.CDS.1165.
- S-Adenosyl-L-methionine + 2-Octaprenyl-3-methyl-5-hydroxy-6-methoxy-1,4-benzoquinone <=> S-Adenosyl-L-homocysteine + Ubiquinone-8 in the cytoplasm. 3-demethylubiquinone-9 3-o-methyltransferase (EC 2.1.1.64), encoded by Pantoea_agglomerans_4__.RAST.CDS.2693.
- S-Adenosyl-L-homocysteine + H+ + Menaquinone 7 => 2-Demethylmenaquinone 7 + S-Adenosyl-L-methionine in the cytoplasm. S-adenosylmethione:2-demthylmenaquinone methyltransferase (menaquinone 7), reversed (EC 2.1.1.163), no gene assigned.
- 2-Demethylmenaquinone 7 + CO2 + NADH + Diphosphate => 1,4-Dihydroxy-2-naphthoate + all-trans-Heptaprenyl diphosphate + NAD+ in the cytoplasm. 1,4-dihydroxy-2-naphthoate polyprenyltransferase (EC 2.5.1.74), no gene assigned.
- 1,4-Dihydroxy-2-naphthoate + H+ + all-trans-Octaprenyl diphosphate => 2-Demethylmenaquinol 8 + CO2 + Diphosphate in the cytoplasm. 1,4-dihydroxy-2-naphthoate octaprenyltransferase (EC 2.5.1.74), no gene assigned.
- 2-Demethylmenaquinol 8 + S-Adenosyl-L-methionine => S-Adenosyl-L-homocysteine + H+ + Menaquinol 8 in the cytoplasm. S-adenosylmethione:2-demthylmenaquinole methyltransferase (menaquinone 8) (EC 2.1.1.163), no gene assigned.
- 2-Octaprenyl-3-methyl-5-hydroxy-6-methoxy-1,4-benzoquinol + S-Adenosyl-L-methionine => S-Adenosyl-L-homocysteine + H+ + Ubiquinol-8 in the cytoplasm. 3-Dimethylubiquinonol 3-methyltransferase (EC 2.1.1.64), no gene assigned.
- 2-Octaprenyl-6-hydroxyphenol + S-Adenosyl-L-methionine => 2-Octaprenyl-6-methoxyphenol + S-Adenosyl-L-homocysteine + H+ in the cytoplasm. 2-octaprenyl-6-hydroxyphenol methylase (EC 2.1.1.222, 2.1.1.64), encoded by Pantoea_agglomerans_4__.RAST.CDS.2693.
- 2-Octaprenyl-6-methoxyphenol + O2 => 2-Octaprenyl-6-methoxy-1,4-benzoquinone + H2O in the cytoplasm. 2-octaprenyl-6-methoxyphenol hydroxylase (EC 1.14.13.-), encoded by Pantoea_agglomerans_4__.RAST.CDS.3129.
- 2-Octaprenyl-6-methoxyphenol + 2 ATP + 3 H2O + NAD+ => 2-Octaprenyl-6-methoxy-1,4-benzoquinol + 2 ADP + 3 H+ + NADH + 2 phosphate in the cytoplasm. 2-octaprenyl-6-methoxyphenol hydroxylase (anaerobic) (EC 1.14.13.-), no gene assigned.
- 2-Octaprenyl-6-methoxy-1,4-benzoquinol + S-Adenosyl-L-methionine => 2-Octaprenyl-3-methyl-6-methoxy- 1,4-benzoquinol + S-Adenosyl-L-homocysteine + H+ in the cytoplasm. 2-Octaprenyl-6-methoxy-benzoquinol methylase (EC 2.1.1.201), no gene assigned.
- 2-Octaprenyl-3-methyl-6-methoxy- 1,4-benzoquinol + 2 ATP + 3 H2O + NAD+ => 2-Octaprenyl-3-methyl-5-hydroxy-6-methoxy-1,4-benzoquinol + 2 ADP + 3 H+ + NADH + 2 phosphate in the cytoplasm. 2-Octaprenyl-3-methyl-6-methoxy-1,4-benzoquinol hydroxylase (anaerobic) (EC 1.14.13.-), no gene assigned.
- chorismate => 4-hydroxybenzoate + Pyruvate in the cytoplasm. Chorismate pyruvate lyase (EC 4.1.3.40), encoded by Pantoea_agglomerans_4__.RAST.CDS.377.
- 4-hydroxybenzoate + all-trans-Octaprenyl diphosphate => 3-Octaprenyl-4-hydroxybenzoate + Diphosphate in the cytoplasm. Hydroxybenzoate octaprenyltransferase (EC 2.5.1.39), encoded by Pantoea_agglomerans_4__.RAST.CDS.378.
- 3-Octaprenyl-4-hydroxybenzoate + H+ => 2-Octaprenylphenol + CO2 in the cytoplasm. Octaprenyl-hydroxybenzoate decarboxylase (EC 4.1.1.-), encoded by Pantoea_agglomerans_4__.RAST.CDS.319 or Pantoea_agglomerans_4__.RAST.CDS.2734.
- 2-Octaprenylphenol + H+ + NADPH + O2 => 2-Octaprenyl-6-hydroxyphenol + H2O + NADP+ in the cytoplasm. R04987 (EC 1.14.13.-), encoded by Pantoea_agglomerans_4__.RAST.CDS.312.
- 2-Octaprenylphenol + 2 ATP + 3 H2O + NAD+ => 2-Octaprenyl-6-hydroxyphenol + 2 ADP + 3 H+ + NADH + 2 phosphate in the cytoplasm. 2-Octaprenylphenol hydroxylase (anaerobic), no gene assigned.
- chorismate <=> Isochorismate in the cytoplasm. isochorismate synthase (EC 5.4.99.6), encoded by Pantoea_agglomerans_4__.RAST.CDS.534.